A KEGG organism pathway
Organism: Mandrillus leucophaeus (drill) (Eukaryotes > Animals > Mammals > Primates)
Projected from a reference pathway through KEGG orthologs, so not all of it need apply to this organism.

Reaction sequence 1
1. UDP-N-acetyl-alpha-D-glucosamine => N-Acetyl-D-mannosamine. UDP-N-acetyl-alpha-D-glucosamine + H2O <=> N-Acetyl-D-mannosamine + UDP (R00414, EC 3.2.1.183). Catalysed by bifunctional UDP-N-acetylglucosamine 2-epimerase / N-acetylmannosamine kinase: GNE (105554223).
2. N-Acetyl-D-mannosamine => N-Acetyl-D-mannosamine 6-phosphate. ATP + N-Acetyl-D-mannosamine <=> ADP + N-Acetyl-D-mannosamine 6-phosphate (R02705, EC 2.7.1.60). Catalysed by bifunctional UDP-N-acetylglucosamine 2-epimerase / N-acetylmannosamine kinase: GNE.
3. N-Acetyl-D-mannosamine 6-phosphate <=> N-Acetylneuraminate 9-phosphate. N-Acetylneuraminate 9-phosphate + Orthophosphate <=> N-Acetyl-D-mannosamine 6-phosphate + Phosphoenolpyruvate + H2O (R04435, EC 2.5.1.56, 2.5.1.57). Catalysed by sialic acid synthase: NANS (105549289).
4. N-Acetylneuraminate 9-phosphate => N-Acetylneuraminate. N-Acetylneuraminate 9-phosphate + H2O <=> N-Acetylneuraminate + Orthophosphate (R01805, EC 3.1.3.29). Catalysed by N-acylneuraminate-9-phosphatase: NANP (105534180).
5. N-Acetylneuraminate <=> CMP-N-acetylneuraminate. CTP + N-Acetylneuraminate <=> Diphosphate + CMP-N-acetylneuraminate (R01117, EC 2.7.7.43). Catalysed by N-acylneuraminate/3-deoxy-D-glycero-D-galacto-nononate cytidylyltransferase: CMAS (105531872).
6. CMP-N-acetylneuraminate => CMP-N-glycoloylneuraminate. CMP-N-acetylneuraminate + 2 Ferrocytochrome b5 + Oxygen + 2 H+ <=> CMP-N-glycoloylneuraminate + 2 Ferricytochrome b5 + H2O (R01115, EC 1.14.18.2). Catalysed by CMP-N-acetylneuraminate monooxygenase: 105529357.

Reaction sequence 2
1. GDP-mannose => GDP-4-dehydro-6-deoxy-D-mannose. GDP-mannose <=> GDP-4-dehydro-6-deoxy-D-mannose + H2O (R00888, EC 4.2.1.47). Catalysed by GDPmannose 4,6-dehydratase: GMDS (105542892).
2. GDP-4-dehydro-6-deoxy-D-mannose => GDP-L-fucose. GDP-L-fucose + NADP+ <=> GDP-4-dehydro-6-deoxy-D-mannose + NADPH + H+ (R05692, EC 1.1.1.271). Catalysed by GDP-L-fucose synthase: GFUS (105536300).

Further reactions
- UDP-glucose => UDP-glucuronate. UDP-glucose + H2O + 2 NAD+ <=> UDP-glucuronate + 2 NADH + 2 H+ (R00286, EC 1.1.1.22). Catalysed by UDPglucose 6-dehydrogenase: UGDH (105542150).
- dTDP-glucose => dTDP-4-oxo-6-deoxy-D-glucose. dTDP-glucose <=> dTDP-4-oxo-6-deoxy-D-glucose + H2O (R06513, EC 4.2.1.46). Catalysed by dTDP-glucose 4,6-dehydratase: TGDS (105551425).
- D-Mannose 6-phosphate => 3-Deoxy-D-glycero-D-galacto-non-2-ulopyranosonate 9-phosphate. Phosphoenolpyruvate + D-Mannose 6-phosphate + H2O <=> 3-Deoxy-D-glycero-D-galacto-non-2-ulopyranosonate 9-phosphate + Orthophosphate (R11439, EC 2.5.1.132). Catalysed by sialic acid synthase: NANS.
- 3-Deoxy-D-glycero-D-galacto-non-2-ulopyranosonate => CMP-3-deoxy-D-glycero-D-galacto-non-2-ulopyranosonate. CTP + 3-Deoxy-D-glycero-D-galacto-non-2-ulopyranosonate <=> Diphosphate + CMP-3-deoxy-D-glycero-D-galacto-non-2-ulopyranosonate (R11441, EC 2.7.7.92). Catalysed by N-acylneuraminate/3-deoxy-D-glycero-D-galacto-nononate cytidylyltransferase: CMAS.
- D-Mannose 1-phosphate <=> GDP-mannose. GTP + D-Mannose 1-phosphate <=> Diphosphate + GDP-mannose (R00885, EC 2.7.7.13). Catalysed by mannose-1-phosphate guanylyltransferase: GMPPA (105528072), GMPPB (105540343).
- Ferrocytochrome b5 + N-Acetylneuraminate => Ferricytochrome b5 + N-Glycoloyl-neuraminate. N-Acetylneuraminate + 2 Ferrocytochrome b5 + Oxygen + 2 H+ <=> N-Glycoloyl-neuraminate + 2 Ferricytochrome b5 + H2O (R01803, EC 1.14.18.2). Catalysed by CMP-N-acetylneuraminate monooxygenase: 105529357.
- N-Glycoloyl-neuraminate <=> CMP-N-glycoloylneuraminate. CTP + N-Glycoloyl-neuraminate <=> Diphosphate + CMP-N-glycoloylneuraminate (R04215, EC 2.7.7.43). Catalysed by N-acylneuraminate/3-deoxy-D-glycero-D-galacto-nononate cytidylyltransferase: CMAS.
- N-Acetylneuraminate => N-Acetyl-D-mannosamine. N-Acetylneuraminate <=> N-Acetyl-D-mannosamine + Pyruvate (R01811, EC 4.1.3.3). Catalysed by N-acetylneuraminate lyase: NPL (105550418).
- D-Glucose 1-phosphate <=> UDP-glucose. UTP + D-Glucose 1-phosphate <=> Diphosphate + UDP-glucose (R00289, EC 2.7.7.9). Catalysed by UTP--glucose-1-phosphate uridylyltransferase: UGP2 (105544715).
- N-Acetyl-alpha-D-glucosamine 1-phosphate => UDP-N-acetyl-alpha-D-glucosamine. UTP + N-Acetyl-alpha-D-glucosamine 1-phosphate <=> Diphosphate + UDP-N-acetyl-alpha-D-glucosamine (R00416, EC 2.7.7.23). Catalysed by UDP-N-acetylglucosamine/UDP-N-acetylgalactosamine diphosphorylase: UAP1L1 (105543277), UAP1 (105551013).

Name of this pathway: O-Antigen nucleotide sugar biosynthesis - Mandrillus leucophaeus (drill)
KEGG pathway mleu00541
Class: Metabolism > Glycan biosynthesis and metabolism

Modules complete in this genome
- CMP-Neu5Ac/Neu5Gc biosynthesis, animals, UDP-GlcNAc => CMP-Neu5Ac => CMP-Neu5Gc (M00955)
- GDP-L-Fuc biosynthesis, GDP-Man => GDP-L-Fuc (M01016)
